L-lysine biosynthesis via DAP pathway in Cedecea neteri

Class: Amino-acid biosynthesis. Proteins placed by automatic annotation (unreviewed entries).

Sub-pathway: (S)-tetrahydrodipicolinate from L-aspartate
Step 1 of 4: aspartate kinase (EC 2.7.2.4). Genes: JT31_11125 (A0A089RF62)
  L-aspartate + ATP = 4-phospho-L-aspartate + ADP [RHEA:23776]
Step 1 of 4: aspartate kinase (EC 2.7.2.4); homoserine dehydrogenase (EC 1.1.1.3). Genes: thrA (JT31_09135, A0A089PWN1), metL (JT31_11910, A0A089PY22)
  L-aspartate + ATP = 4-phospho-L-aspartate + ADP [RHEA:23776]
  L-homoserine + NAD(+) = L-aspartate 4-semialdehyde + NADH + H(+) [RHEA:15757]
  L-homoserine + NADP(+) = L-aspartate 4-semialdehyde + NADPH + H(+) [RHEA:15761]
Step 2 of 4: aspartate-semialdehyde dehydrogenase (EC 1.2.1.11). Genes: asd (JT31_13770, A0A089Q006)
  L-aspartate 4-semialdehyde + phosphate + NADP(+) = 4-phospho-L-aspartate + NADPH + H(+) [RHEA:24284]
Step 3 of 4: 4-hydroxy-tetrahydrodipicolinate synthase (EC 4.3.3.7). Genes: dapA (JT31_18440, A0A089UQL0)
  L-aspartate 4-semialdehyde + pyruvate = (2S,4S)-4-hydroxy-2,3,4,5-tetrahydrodipicolinate + H2O + H(+) [RHEA:34171]
Step 4 of 4: 4-hydroxy-tetrahydrodipicolinate reductase (EC 1.17.1.8). Genes: dapB (JT31_08995, A0A089Q2K9)
  (S)-2,3,4,5-tetrahydrodipicolinate + NAD(+) + H2O = (2S,4S)-4-hydroxy-2,3,4,5-tetrahydrodipicolinate + NADH + H(+) [RHEA:35323]
  (S)-2,3,4,5-tetrahydrodipicolinate + NADP(+) + H2O = (2S,4S)-4-hydroxy-2,3,4,5-tetrahydrodipicolinate + NADPH + H(+) [RHEA:35331]

Sub-pathway: LL-2,6-diaminopimelate from (S)-tetrahydrodipicolinate (succinylase route)
Step 1 of 3: 2,3,4,5-tetrahydropyridine-2,6-dicarboxylate N-succinyltransferase (EC 2.3.1.117). Genes: dapD (JT31_08470, A0A089RDM2)
  (S)-2,3,4,5-tetrahydrodipicolinate + succinyl-CoA + H2O = (S)-2-succinylamino-6-oxoheptanedioate + CoA [RHEA:17325]
Step 2 of 3: succinyldiaminopimelate transaminase (EC 2.6.1.17); acetylornithine transaminase (EC 2.6.1.11). Genes: argD (JT31_03725, A0A089PXQ9), argD (JT31_14070, A0A089PZ75)
  N-succinyl-(2S,6S)-2,6-diaminopimelate + 2-oxoglutarate = (S)-2-succinylamino-6-oxoheptanedioate + L-glutamate [RHEA:11960]
  N(2)-acetyl-L-ornithine + 2-oxoglutarate = N-acetyl-L-glutamate 5-semialdehyde + L-glutamate [RHEA:18049]
Step 3 of 3: succinyl-diaminopimelate desuccinylase (EC 3.5.1.18). Genes: dapE (JT31_18475, A0A089Q5H7)
  N-succinyl-(2S,6S)-2,6-diaminopimelate + H2O = (2S,6S)-2,6-diaminopimelate + succinate [RHEA:22608]

Sub-pathway: DL-2,6-diaminopimelate from LL-2,6-diaminopimelate
Step 1 of 1: diaminopimelate epimerase (EC 5.1.1.7). Genes: dapF (JT31_11580, A0A089PYT6)
  (2S,6S)-2,6-diaminopimelate = meso-2,6-diaminopimelate [RHEA:15393]

Sub-pathway: L-lysine from DL-2,6-diaminopimelate
Step 1 of 1: diaminopimelate decarboxylase (EC 4.1.1.20). Genes: lysA (JT31_16295, A0A089RI15)
  meso-2,6-diaminopimelate + H(+) = L-lysine + CO2 [RHEA:15101]
